Organism: Chromobacterium paludis. Proteins placed by automatic annotation (unreviewed entries).

Sub-pathway: N(2)-acetyl-L-ornithine from L-glutamate
Step 1 of 4: amino-acid N-acetyltransferase (EC 2.3.1.1). Genes: argA (FYK34_11155, A0A5C1DH75)
  L-glutamate + acetyl-CoA = N-acetyl-L-glutamate + CoA + H(+) [RHEA:24292]
Step 1 of 4: amino-acid N-acetyltransferase (EC 2.3.1.1); glutamate N-acetyltransferase (EC 2.3.1.35). Genes: argJ (FYK34_16240, A0A5C1DLJ6)
  L-glutamate + acetyl-CoA = N-acetyl-L-glutamate + CoA + H(+) [RHEA:24292]
  N(2)-acetyl-L-ornithine + L-glutamate = N-acetyl-L-glutamate + L-ornithine [RHEA:15349]
Step 2 of 4: acetylglutamate kinase (EC 2.7.2.8). Genes: argB (FYK34_14300, A0A5C1DJB7)
  N-acetyl-L-glutamate + ATP = N-acetyl-L-glutamyl 5-phosphate + ADP [RHEA:14629]
Step 3 of 4: N-acetyl-gamma-glutamyl-phosphate reductase (EC 1.2.1.38). Genes: argC (FYK34_12945, A0A5C1DI60)
  N-acetyl-L-glutamate 5-semialdehyde + phosphate + NADP(+) = N-acetyl-L-glutamyl 5-phosphate + NADPH + H(+) [RHEA:21588]
Step 4 of 4: acetylornithine transaminase (EC 2.6.1.11). Genes: argD (FYK34_02695, A0A5C1DDM3)
  N(2)-acetyl-L-ornithine + 2-oxoglutarate = N-acetyl-L-glutamate 5-semialdehyde + L-glutamate [RHEA:18049]

Sub-pathway: carbamoyl phosphate from bicarbonate
Step 1 of 1: carbamoyl-phosphate synthase (glutamine-hydrolyzing) (EC 6.3.5.5). Genes: carA (FYK34_13805, A0A5C1DIS5)
  hydrogencarbonate + L-glutamine + 2 ATP + H2O = carbamoyl phosphate + L-glutamate + 2 ADP + phosphate + 2 H(+) [RHEA:18633]
  L-glutamine + H2O = L-glutamate + NH4(+) [RHEA:15889]
Step 1 of 1: carbamoyl-phosphate synthase (glutamine-hydrolyzing) (EC 6.3.5.5); carbamoyl-phosphate synthase (ammonia) (EC 6.3.4.16). Genes: carB (FYK34_13795, A0A5C1DLA6)
  hydrogencarbonate + L-glutamine + 2 ATP + H2O = carbamoyl phosphate + L-glutamate + 2 ADP + phosphate + 2 H(+) [RHEA:18633]
  hydrogencarbonate + NH4(+) + 2 ATP = carbamoyl phosphate + 2 ADP + phosphate + 2 H(+) [RHEA:18029]

Sub-pathway: L-arginine from L-ornithine and carbamoyl phosphate
Step 1 of 3: ornithine carbamoyltransferase (EC 2.1.3.3). Genes: argF (FYK34_05115, A0A5C1DGA9), FYK34_13675 (A0A5C1DIE4)
  carbamoyl phosphate + L-ornithine = L-citrulline + phosphate + H(+) [RHEA:19513]
Step 2 of 3: argininosuccinate synthase (EC 6.3.4.5). Genes: argG (FYK34_05120, A0A5C1DHA7)
  L-citrulline + L-aspartate + ATP = 2-(N(omega)-L-arginino)succinate + AMP + diphosphate + H(+) [RHEA:10932]
Step 3 of 3: argininosuccinate lyase (EC 4.3.2.1). Genes: argH (FYK34_17495, A0A5C1DMA3)
  2-(N(omega)-L-arginino)succinate = fumarate + L-arginine [RHEA:24020]

Pathway: L-arginine biosynthesis (amino-acid biosynthesis) in Chromobacterium paludis.
